A KEGG organism pathway
Organism: Muntiacus reevesi (Reeves' muntjac) (Eukaryotes > Animals > Mammals > Artiodactyla)
Projected from a reference pathway through KEGG orthologs, so not all of it need apply to this organism.

## Interactions and regulation (reference wiring, genes placed by orthology)
* TNF induces expression of VCAM1, SELE and 136155719 [ICAM1]/136166450 [ICAM1].
* FASLG activates FAS by binding.
* TLR9 activates MYD88.
* THOP1 inhibits KNG1.
* IFNG induces expression of 136155719 [ICAM1]/136166450 [ICAM1] and IDO1/IDO2.
* F2RL1 activates 136148660 [GNAQ].
* 136148660 [GNAQ] indirectly activates PLCB1 group (PLCB1, PLCB4, PLCB3, PLCB2).
* PLCB1 group indirectly activates PRKCA/PRKCB/PRKCG via Calcium cation.

## Genes
* IDO1 (136176498): indoleamine 2,3-dioxygenase [K00463; EC 1.13.11.52]
* IDO2 (136176519): indoleamine 2,3-dioxygenase [K00463; EC 1.13.11.52]
* THOP1 (136166968): thimet oligopeptidase [K01392; EC 3.4.24.15]
* PRKCA (136150080): classical protein kinase C alpha type [K02677; EC 2.7.11.13]
* TNF (136151437): tumor necrosis factor superfamily, member 2 [K03156]
* KNG1 (136173739): (RefSeq) kininogen-1 isoform X1 [K03898]
* F2RL1 (136172162): coagulation factor II (thrombin) receptor-like 1 [K04234]
* FASLG (136169029): (RefSeq) tumor necrosis factor ligand superfamily member 6 [K04389]
* FAS (136159960): tumor necrosis factor receptor superfamily member 6 [K04390]
* IL1B (136162876): interleukin 1 beta [K04519]
* 136148660: guanine nucleotide-binding protein G(q) subunit alpha [K04634]
* IFNG (136166154): interferon gamma [K04687]
* MYD88 (136167733): myeloid differentiation primary response protein MyD88 [K04729]
* IL6 (136171080): interleukin 6 [K05405]
* IL12A (136173428): interleukin 12A [K05406]
* IL12B (136168636): interleukin 12B [K05425]
* IL10 (136168954): interleukin 10 [K05443]
* IL18 (136174704): interleukin 18 [K05482]
* PLCB1 (136159066): phosphatidylinositol phospholipase C, beta [K05858; EC 3.1.4.11]
* PLCB4 (136159067): phosphatidylinositol phospholipase C, beta [K05858; EC 3.1.4.11]
* PLCB3 (136169686): phosphatidylinositol phospholipase C, beta [K05858; EC 3.1.4.11]
* PLCB2 (136171707): phosphatidylinositol phospholipase C, beta [K05858; EC 3.1.4.11]
* LAMA4 (136150914): laminin, alpha 4 [K06241]
* 136155719: intercellular adhesion molecule 1 [K06490]
* 136166450: LOW QUALITY PROTEIN: intercellular adhesion molecule 1-like [K06490]
* SELE (136169016): selectin, endothelial cell [K06494]
* VCAM1 (136148413): vascular cell adhesion molecule 1 [K06527]
* APOA1 (136174224): (RefSeq) apolipoprotein A-I [K08757]
* 136175955: apolipoprotein A-I-like [K08757]
* TLR9 (136167808): toll-like receptor 9 [K10161]
* NPPA (136169367): natriuretic peptide A [K12334]
* 136158411: hemoglobin subunit alpha-like [K13822]
* 136158412: hemoglobin subunit alpha [K13822]
* 136174249: hemoglobin fetal subunit beta [K13823]
* PRKCB (136157384): classical protein kinase C beta type [K19662; EC 2.7.11.13]
* PRKCG (136158932): classical protein kinase C gamma type [K19663; EC 2.7.11.13]

This pathway is African trypanosomiasis - Muntiacus reevesi (Reeves' muntjac).
KEGG pathway mree05143
Class: Human Diseases > Infectious disease: parasitic

Trypanosoma brucei, the parasite responsible for African trypanosomiasis (sleeping sickness), are spread by the tsetse fly in sub-Saharan Africa. The parasites are able to pass through the blood-brain barrier and cause neurological damage by inducing cytokines like TNF alpha, IFN gamma, and IL1. These cytokines and other metabolites such as nitric oxide and somnogenic prostaglandin D2 disturb circadian rhythms in patients with African trypanosomiasis.
